Gut microbiome atlas model msp_0435: Cyanoamino acid metabolism
Organism: unclassified Oscillibacter (metagenomic species pangenome msp_0435)
5 reactions.
The model file names no subsystems; reactions are grouped by the subsystem or pathway that their identifiers have in BiGG, VMH, KEGG or MetaCyc, so a group may be only a fragment of its pathway.

1. L-Asparagine hydro-lyase (rxn00937), EC 4.2.1.65
   L-Asparagine => H2O + L-3-Cyanoalanine  (cytosol)

2. 3-Cyano-L-alanine aminohydrolase (rxn00343), EC 3.5.5.4
   2 H2O + L-3-Cyanoalanine <=> NH3 + L-Aspartate  (cytosol)

3. gamma-Amino-gamma-cyanobutanoate aminohydrolase (rxn01377), EC 3.5.5.1
   NH3 + L-Glutamate => 2 H2O + H+ + 4-Amino-4-cyanobutanoic acid  (cytosol)

4. alpha-Aminopropiononitrile aminohydrolase (rxn02525), EC 3.5.5.1
   NH3 + Alanine => 2 H2O + H+ + alpha-Aminopropiononitrile  (cytosol)

5. nitrilase (rxn09519), EC 3.5.5.1
   NH3 + L-Alanine => 2 H2O + H+ + alpha-Aminopropiononitrile  (cytosol)